# Chromatin organisation > post-translational histone modification > histone arginine methylation

Organism: Sequoiadendron giganteum
Source: MapMan bin assignment (PLAZA 5.0)

Chromatin organisation > post-translational histone modification > histone arginine methylation > histone methylase (PRMT1) (1):
SEGI_25298

Chromatin organisation > post-translational histone modification > histone arginine methylation > TDRD3-TOP3B methyl-arginine reader complex (2):
SEGI_13382, SEGI_05783

Identifier: 12.3.4
Parent bin: Chromatin organisation > post-translational histone modification
Child terms with annotated genes: Chromatin organisation > post-translational histone modification > histone arginine methylation > histone methylase (PRMT1) (1); Chromatin organisation > post-translational histone modification > histone arginine methylation > TDRD3-TOP3B methyl-arginine reader complex (2)
